Organism: Chimaeribacter coloradensis. Proteins placed by automatic annotation (unreviewed entries).

Sub-pathway: 5-aminolevulinate from L-glutamyl-tRNA(Glu)
Step 1 of 2: glutamyl-tRNA reductase (EC 1.2.1.70). Genes: hemA (CYR32_02865, A0A2N5EAP6)
  (S)-4-amino-5-oxopentanoate + tRNA(Glu) + NADP(+) = L-glutamyl-tRNA(Glu) + NADPH + H(+) [RHEA:12344]
Step 2 of 2: glutamate-1-semialdehyde 2,1-aminomutase (EC 5.4.3.8). Genes: hemL (CYR32_06095, A0A2N5E9G6)
  (S)-4-amino-5-oxopentanoate = 5-aminolevulinate [RHEA:14265]

Sub-pathway: coproporphyrinogen-III from 5-aminolevulinate
Step 1 of 4: porphobilinogen synthase (EC 4.2.1.24). Genes: CYR32_20335 (A0A2N5DTA5)
  2 5-aminolevulinate = porphobilinogen + 2 H2O + H(+) [RHEA:24064]
Step 2 of 4: hydroxymethylbilane synthase (EC 2.5.1.61). Genes: hemC (CYR32_18475, A0A2N5DUU2)
  4 porphobilinogen + H2O = hydroxymethylbilane + 4 NH4(+) [RHEA:13185]
Step 3 of 4: uroporphyrinogen-III synthase (EC 4.2.1.75). Genes: CYR32_18480 (A0A2N5DUV7)
  hydroxymethylbilane = uroporphyrinogen III + H2O [RHEA:18965]
Step 4 of 4: uroporphyrinogen decarboxylase (EC 4.1.1.37). Genes: hemE (CYR32_19610, A0A2N5DTT5)
  uroporphyrinogen III + 4 H(+) = coproporphyrinogen III + 4 CO2 [RHEA:19865]

Sub-pathway: protoporphyrinogen-IX from coproporphyrinogen-III (AdoMet route)
Step 1 of 1: coproporphyrinogen dehydrogenase (EC 1.3.98.3). Genes: hemN (CYR32_14800, A0A2N5DYK7)
  coproporphyrinogen III + 2 S-adenosyl-L-methionine = protoporphyrinogen IX + 2 5'-deoxyadenosine + 2 L-methionine + 2 CO2 [RHEA:15425]

Sub-pathway: protoporphyrinogen-IX from coproporphyrinogen-III (O2 route)
Step 1 of 1: coproporphyrinogen oxidase (EC 1.3.3.3). Genes: hemF (CYR32_20165, A0A2N5DTE8)
  coproporphyrinogen III + O2 + 2 H(+) = protoporphyrinogen IX + 2 CO2 + 2 H2O [RHEA:18257]

Sub-pathway: protoporphyrin-IX from protoporphyrinogen-IX
Step 1 of 1: protoporphyrinogen IX dehydrogenase (quinone) (EC 1.3.5.3). Genes: hemG (CYR32_20285, A0A2N5DT94)
  protoporphyrinogen IX + 3 a ubiquinone = protoporphyrin IX + 3 a ubiquinol [RHEA:63936]
  protoporphyrinogen IX + 3 a menaquinone = protoporphyrin IX + 3 a menaquinol [RHEA:27409]
  protoporphyrinogen IX + 3 a quinone = protoporphyrin IX + 3 a quinol [RHEA:65032]

Pathway: protoporphyrin-IX biosynthesis (porphyrin-containing compound metabolism) in Chimaeribacter coloradensis.
